L-fucose degradation in Pontibacter qinzhouensis

Class: Carbohydrate degradation. Proteins placed by automatic annotation (unreviewed entries).

Sub-pathway: L-lactaldehyde and glycerone phosphate from L-fucose
Step 1 of 3: L-fucose isomerase (EC 5.3.1.25). Genes: fucI (FVR03_07105, A0A5C8KBE9)
  L-fucose = L-fuculose [RHEA:17233]
